Klebsiella ornithinolytica Ro24724
==================================

Carbohydrate-active enzymes of this genome, by CAZy family (locus or protein name [GenBank protein]).
Taxonomy ID: 54291
Lineage: cellular organisms; Bacteria; Pseudomonadati; Pseudomonadota; Gammaproteobacteria; Enterobacterales; Enterobacteriaceae; Klebsiella
Glycoside Hydrolases (GH) in 68 proteins; GlycosylTransferases (GT) in 43 proteins; Polysaccharide Lyases (PL) in 3 proteins; Carbohydrate Esterases (CE) in 5 proteins; Carbohydrate-Binding Modules (CBM) in 11 proteins

GH1
  CA210_13615 [ASI59219.1]
  CA210_17250 [ASI59878.1]
  CA210_21340 [ASI60622.1]
  CA210_14755 [ASI59432.1]
  CA210_26895 [ASI61645.1]
  CA210_28580 [ASI61954.1]
  CA210_15985 [ASI59652.1]
GH2
  CA210_21900 (LacZ) [ASI60728.1]
  CA210_12375 [ASI58990.1]
GH3
  CA210_25380 [ASI61363.1]
  CA210_17290 [ASI59885.1]
  CA210_24545 [ASI61210.1]
GH4
  CA210_09605 [ASI58469.1]
  CA210_24710 [ASI61242.1]
  CA210_18450 [ASI60095.1]
  CA210_06450 [ASI57908.1]
  CA210_09235 [ASI58400.1]
  CA210_07140 [ASI58033.1]
GH5
  CA210_22285 [ASI60800.1]
GH8
  CA210_10300 [ASI58598.1]
  CA210_10350 [ASI62027.1]
GH13
  CA210_10055 [ASI58556.1]
  CA210_06440 [ASI57906.1]
  CA210_18660 [ASI60133.1]
GH18
  CA210_24885 [ASI61275.1]
GH20
  CA210_06420 [ASI57902.1]
GH23
  CA210_05235 [ASI57687.1]
  CA210_19395 (EmtA) [ASI60269.1]
  CA210_13265 [ASI59152.1]
  CA210_07435 [ASI58089.1]
  CA210_15665 [ASI59591.1]
GH23+CBM50+CBM50
  CA210_04025 [ASI57467.1]
GH24
  CA210_12565 [ASI59026.1]
GH31
  CA210_26865 [ASI61639.1]
GH32
  CA210_14025 [ASI59294.1]
  CA210_28565 [ASI61951.1]
GH36
  CA210_12125 [ASI58941.1]
  CA210_08670 [ASI58296.1]
GH37
  CA210_10410 (TreF) [ASI58618.1]
  CA210_19440 (TreA) [ASI60278.1]
GH39
  CA210_17660 [ASI59953.1]
GH42
  CA210_06615 [ASI57940.1]
  CA210_02995 [ASI57275.1]
GH43
  CA210_04615 [ASI57571.1]
GH43+CBM91
  CA210_06245 [ASI57868.1]
  CA210_06125 [ASI57849.1]
GH53
  CA210_03000 [ASI57276.1]
GH63
  CA210_12350 [ASI58985.1]
GH77
  CA210_10915 [ASI58715.1]
GH78
  CA210_23160 [ASI60961.1]
GH102
  CA210_14245 [ASI59333.1]
GH103
  CA210_14840 [ASI59448.1]
GH105
  CA210_18825 [ASI60161.1]
GH127
  CA210_09965 [ASI58539.1]
GH186
  CA210_25600 (MdoG) [ASI61406.1]
  CA210_23520 (MdoD) [ASI61026.1]
GHnc
  CA210_00760 [ASI56861.1]
  CA210_02535 (fragment) [ASI57162.1]
  CA210_22125 [ASI60772.1]
  CA210_18360 [ASI60077.1]
  CA210_10065 [ASI58557.1]
  CA210_25435 [ASI61374.1]
GT2
  CA210_17735 [ASI59967.1]
  CA210_10625 [ASI58661.1]
  CA210_25595 [ASI61405.1]
  CA210_09850 [ASI58516.1]
  CA210_09775 [ASI58502.1]
  CA210_10550 [ASI58646.1]
  CA210_03795 [ASI57426.1]
  CA210_17745 [ASI59969.1]
  CA210_10340 (BcsA) [ASI58606.1]
  CA210_09785 [ASI58504.1]
  CA210_10280 [ASI58594.1]
GT4
  CA210_09790 [ASI58505.1]
  CA210_09795 [ASI58506.1]
  CA210_17740 [ASI59968.1]
  CA210_17680 [ASI59957.1]
  CA210_17670 [ASI59955.1]
GT5
  CA210_10875 [ASI58707.1]
GT9
  CA210_09830 [ASI58512.1]
  CA210_09810 [ASI58509.1]
  CA210_09800 [ASI58507.1]
  CA210_24950 [ASI61288.1]
  CA210_09825 [ASI58511.1]
GT19
  CA210_04180 [ASI57489.1]
GT20
  CA210_18810 [ASI60158.1]
GT25
  CA210_17655 [ASI59952.1]
GT26
  CA210_08220 [ASI58219.1]
GT28
  CA210_04720 [ASI57591.1]
GT30
  CA210_09780 [ASI58503.1]
GT35
  CA210_10880 [ASI58708.1]
  CA210_10910 [ASI58714.1]
GT51
  CA210_15855 [ASI59626.1]
  CA210_04345 [ASI57519.1]
  CA210_11010 [ASI58734.1]
  CA210_11800 [ASI58879.1]
GT56
  CA210_08230 [ASI58220.1]
GT73
  CA210_09820 [ASI58510.1]
GT83
  CA210_10565 [ASI58649.1]
GT84+GH189+GH94
  CA210_23595 [ASI62130.1]
GT111+GT8
  CA210_17725 [ASI59965.1]
GT119
  CA210_04725 [ASI57592.1]
  CA210_27775 [ASI61800.1]
GT123
  CA210_17645 [ASI59950.1]
PL9
  CA210_09040 [ASI58362.1]
PL22
  CA210_14000 [ASI59289.1]
  CA210_14035 [ASI59296.1]
CE4
  CA210_25955 [ASI61469.1]
CE8
  CA210_27185 [ASI61700.1]
CE9
  CA210_12140 [ASI58944.1]
  CA210_27615 [ASI61777.1]
CE11
  CA210_04690 [ASI57585.1]
CBM34+GH13
  CA210_03445 [ASI57360.1]
CBM41+CBM48+GH13
  CA210_04365 [ASI57523.1]
CBM48+GH13
  CA210_10860 [ASI58704.1]
  CA210_10865 [ASI58705.1]
CBM50
  CA210_18975 [ASI60187.1]
  CA210_14565 (NlpD) [ASI59395.1]
  CA210_13685 [ASI59231.1]